A KEGG organism pathway
Organism: Mammaliicoccus lentus (Prokaryotes > Bacteria > Bacilli > Mammaliicoccus)
The steps and any description are KEGG's general ones. This genome's genes are matched to them by orthology.

Reactions:
- L-Aspartate => 4-Phospho-L-aspartate. ATP + L-Aspartate <=> ADP + 4-Phospho-L-aspartate (R00480, EC 2.7.2.4). Catalysed by aspartate kinase: H3V22_01360, H3V22_01950.
- Sulfate => Adenylyl sulfate. ATP + Sulfate <=> Diphosphate + Adenylyl sulfate (R00529, EC 2.7.7.4). Catalysed by sulfate adenylyltransferase: sat (H3V22_07815).
- Pyruvate + L-Aspartate 4-semialdehyde => (2S,4S)-4-Hydroxy-2,3,4,5-tetrahydrodipicolinate. L-Aspartate 4-semialdehyde + Pyruvate <=> (2S,4S)-4-Hydroxy-2,3,4,5-tetrahydrodipicolinate + H2O (R10147, EC 4.3.3.7). Catalysed by 4-hydroxy-tetrahydrodipicolinate synthase: H3V22_01960, dapA (H3V22_11105).
- (2S,4S)-4-Hydroxy-2,3,4,5-tetrahydrodipicolinate => 2,3,4,5-Tetrahydrodipicolinate. 2,3,4,5-Tetrahydrodipicolinate + NAD+ + H2O <=> (2S,4S)-4-Hydroxy-2,3,4,5-tetrahydrodipicolinate + NADH + H+ (R04198, EC 1.17.1.8). Catalysed by 4-hydroxy-tetrahydrodipicolinate reductase: H3V22_01965.
- (2S,4S)-4-Hydroxy-2,3,4,5-tetrahydrodipicolinate => 2,3,4,5-Tetrahydrodipicolinate. 2,3,4,5-Tetrahydrodipicolinate + NADP+ + H2O <=> (2S,4S)-4-Hydroxy-2,3,4,5-tetrahydrodipicolinate + NADPH + H+ (R04199, EC 1.17.1.8). Catalysed by 4-hydroxy-tetrahydrodipicolinate reductase: H3V22_01965.

Other genes on the map:
- H3V22_01955: aspartate-semialdehyde dehydrogenase [K00133; EC 1.2.1.11]

Compounds on the reference map, across all species:
S-Adenosyl-L-methionine; Pyruvate; L-Aspartate; Sulfate; L-Arginine; L-Serine; L-Tyrosine; L-Threonine; Adenylyl sulfate; L-Aspartate 4-semialdehyde; Isonocardicin A; 3-(4-Hydroxyphenyl)pyruvate; Nocardicin E; Nocardicin A; 4-Phospho-L-aspartate; (S)-4-Hydroxymandelate; 4-Hydroxyphenylglyoxylate; 2,3,4,5-Tetrahydrodipicolinate; N-Acetyl-L-2-amino-6-oxopimelate; L-4-Hydroxyphenylglycine; SQ 26180; Nocardicin C; Isonocardicin C; Nocardicin G; (2S,4S)-4-Hydroxy-2,3,4,5-tetrahydrodipicolinate; C20911; C20912; C20913; C20914; C20915; C20916; Tabtoxin; Tabtoxinine-beta-lactam; Isotabtoxin; Tabtoxinine-delta-lactam; N1-Acetyl-tabtoxinine-beta-lactam; Sulfazecin; MM 42842; 3alpha-Hydroxy-3-aminoacylmonobactamic acid

The pathway described above: Monobactam biosynthesis - Mammaliicoccus lentus
KEGG pathway mlen00261
Class: Metabolism > Biosynthesis of other secondary metabolites

Monobactams are beta-lactam antibiotics containing a monocyclic beta-lactam nucleus, which is structurally different from penicillin and cephalosporin core structures with another fused ring. This diagram shows biosynthesis of nocardicin A, a naturally occurring monobactam, via the pentapeptide formed by condensation of L-4-hydroxyphenylglycine (L-pHPG), L-arginine and L-serine. Other naturally occurring monobactams are also shown but the biosynthetic pathway is not yet fully characterized. Sulfazecin and other 3-aminomonobactamic acid derivatives are derived from serine or threonine, and tabtoxinine-beta-lactam is a phytotoxin. Aztreonam, a synthetic monobactam originally isolated as SQ 26,180 from Chromobacterium violaceum, is the first clinically used monobactam.

Related pathways:
- Alanine, aspartate and glutamate metabolism; Glycine, serine and threonine metabolism; Lysine biosynthesis; Phenylalanine, tyrosine and tryptophan biosynthesis
